# Folate biosynthesis - Bartonella clarridgeiae
KEGG pathway bcd00790
Organism: Bartonella clarridgeiae (Prokaryotes > Bacteria > Alphaproteobacteria > Bartonella)
Projected from a reference pathway through KEGG orthologs, so not all of it need apply to this organism.
Class: Metabolism > Metabolism of cofactors and vitamins

[Tetrahydrofolate biosynthesis, GTP => THF (module M00126, partly present)]
(1) GTP => Formamidopyrimidine nucleoside triphosphate. GTP + H2O <=> Formamidopyrimidine nucleoside triphosphate (R00428, EC 3.5.4.16). Catalysed by GTP cyclohydrolase IA: folE (BARCL_0812).
(2) Formamidopyrimidine nucleoside triphosphate => 2,5-Diaminopyrimidine nucleoside triphosphate. Formamidopyrimidine nucleoside triphosphate + H2O <=> 2,5-Diaminopyrimidine nucleoside triphosphate + Formate (R05046, EC 3.5.4.16). Catalysed by GTP cyclohydrolase IA: folE.
(3) 2,5-Diaminopyrimidine nucleoside triphosphate <=> 2,5-Diamino-6-(5'-triphosphoryl-3',4'-trihydroxy-2'-oxopentyl)-amino-4-oxopyrimidine (R05048, EC 3.5.4.16). Catalysed by GTP cyclohydrolase IA: folE.
(4) 2,5-Diamino-6-(5'-triphosphoryl-3',4'-trihydroxy-2'-oxopentyl)-amino-4-oxopyrimidine => 7,8-Dihydroneopterin 3'-triphosphate. 7,8-Dihydroneopterin 3'-triphosphate + H2O <=> 2,5-Diamino-6-(5'-triphosphoryl-3',4'-trihydroxy-2'-oxopentyl)-amino-4-oxopyrimidine (R04639, EC 3.5.4.16). Catalysed by GTP cyclohydrolase IA: folE.
(5) 7,8-Dihydroneopterin 3'-triphosphate => Dihydroneopterin phosphate. Reaction R04638. No gene is listed for this step.
(6) Dihydroneopterin phosphate => 7,8-Dihydroneopterin. Reaction R04621. No gene is listed for this step.
(7) 7,8-Dihydroneopterin => 6-(Hydroxymethyl)-7,8-dihydropterin. Reaction R03504. No gene is listed for this step.
(8) 6-(Hydroxymethyl)-7,8-dihydropterin => 6-Hydroxymethyl-7,8-dihydropterin diphosphate. Reaction R03503. No gene is listed for this step.
(9) From the product of step 7: 6-(Hydroxymethyl)-7,8-dihydropterin => Dihydropteroate. Reaction R03066. No gene is listed for this step.
(10) From the product of step 8: 6-Hydroxymethyl-7,8-dihydropterin diphosphate => Dihydropteroate. Reaction R03067. No gene is listed for this step.
(11) Dihydropteroate => Dihydrofolate. ATP + Dihydropteroate + L-Glutamate <=> ADP + Orthophosphate + Dihydrofolate (R02237, EC 6.3.2.12, 6.3.2.17). Catalysed by dihydrofolate synthase / folylpolyglutamate synthase: folC (BARCL_0040).
(12) Dihydrofolate <=> Tetrahydrofolate. Tetrahydrofolate + NAD+ <=> Dihydrofolate + NADH + H+ (R00936, EC 1.5.1.3). Catalysed by dihydrofolate reductase: folA (BARCL_0973). Alternatively: Tetrahydrofolate + NADP+ <=> Dihydrofolate + NADPH + H+ (R00939, EC 1.5.1.3). Catalysed by dihydrofolate reductase: folA.

[Further reactions]
  GTP => 2,5-Diamino-6-(5-phospho-D-ribosylamino)pyrimidin-4(3H)-one. GTP + 4 H2O <=> Formate + 2,5-Diamino-6-(5-phospho-D-ribosylamino)pyrimidin-4(3H)-one + 2 Orthophosphate (R00425, EC 3.5.4.25). Catalysed by 3,4-dihydroxy 2-butanone 4-phosphate synthase / GTP cyclohydrolase II: ribA (BARCL_0428).
  Dihydrofolate <=> Folate. Dihydrofolate + NAD+ <=> Folate + NADH + H+ (R02235, EC 1.5.1.3). Catalysed by dihydrofolate reductase: folA.
  Folate => Tetrahydrofolate. Tetrahydrofolate + 2 NAD+ <=> Folate + 2 NADH + 2 H+ (R00937, EC 1.5.1.3). Catalysed by dihydrofolate reductase: folA.
  Tetrahydrofolate <=> THF-L-glutamate. ATP + Tetrahydrofolate + L-Glutamate <=> ADP + Orthophosphate + THF-L-glutamate (R00942, EC 6.3.2.17). Catalysed by dihydrofolate synthase / folylpolyglutamate synthase: folC.
  Folate => Tetrahydrofolate. Tetrahydrofolate + 2 NADP+ <=> Folate + 2 NADPH + 2 H+ (R00940, EC 1.5.1.3). Catalysed by dihydrofolate reductase: folA.
  Dihydrofolate <=> Folate. Dihydrofolate + NADP+ <=> Folate + NADPH + H+ (R02236, EC 1.5.1.3). Catalysed by dihydrofolate reductase: folA.
  7,8-Dihydrobiopterin => Tetrahydrobiopterin. Tetrahydrobiopterin + NADP+ <=> 7,8-Dihydrobiopterin + NADPH + H+ (R11765, EC 1.5.1.3). Catalysed by dihydrofolate reductase: folA.
  THF-polyglutamate <=> THF-polyglutamate. ATP + THF-polyglutamate(n) + L-Glutamate <=> ADP + Orthophosphate + THF-polyglutamate(n+1) (R04241, EC 6.3.2.17). Catalysed by dihydrofolate synthase / folylpolyglutamate synthase: folC.
